A KEGG organism pathway
Organism: Drechmeria coniospora (Eukaryotes > Fungi > Ascomycetes > Sordariomycetes)
Genes are placed on KEGG's reference pathway by orthology. The organism may not use every step.

## Reaction sequence 1
(1) Acetyl-CoA + Oxaloacetate <=> Citrate. Citrate + CoA <=> Acetyl-CoA + H2O + Oxaloacetate (R00351, EC 2.3.3.1, 2.3.3.5). Catalysed by citrate synthase: DCS_02855 (63715498); 2-methylcitrate synthase: DCS_05019 (63717662).
(2) Citrate <=> cis-Aconitate. Citrate <=> cis-Aconitate + H2O (R01325, EC 4.2.1.3). Catalysed by aconitate hydratase: DCS_03690 (63716333).
(3) cis-Aconitate <=> Isocitrate. Isocitrate <=> cis-Aconitate + H2O (R01900, EC 4.2.1.3). Catalysed by aconitate hydratase: DCS_03690.
(4) Isocitrate => Glyoxylate. Isocitrate <=> Succinate + Glyoxylate (R00479, EC 4.1.3.1). Catalysed by isocitrate/methylisocitrate lyase: DCS_01833 (63714476), DCS_05018 (63717661).
(5) Acetyl-CoA + Glyoxylate <=> (S)-Malate. (S)-Malate + CoA <=> Acetyl-CoA + H2O + Glyoxylate (R00472, EC 2.3.3.9). Catalysed by malate synthase: DCS_01044 (63713687).
(6) (S)-Malate <=> Oxaloacetate. (S)-Malate + NAD+ <=> Oxaloacetate + NADH + H+ (R00342, EC 1.1.1.37). Catalysed by malate dehydrogenase: DCS_03030 (63715673), DCS_05394 (63718037).

## Reaction sequence 2 (genes listed for only part of it)
(1) D-Ribulose 1,5-bisphosphate => 2-Phosphoglycolate + 3-Phospho-D-glycerate. Reaction R03140. No gene is listed for this step.
(2) 2-Phosphoglycolate => Glycolate. Reaction R01334. No gene is listed for this step.
(3) Glycolate + Oxygen <=> Glyoxylate + Hydrogen peroxide. Reaction R00475. No gene is listed for this step.
(4) Hydrogen peroxide => Oxygen. 2 Hydrogen peroxide <=> Oxygen + 2 H2O (R00009, EC 1.11.1.6). Catalysed by catalase: DCS_01156 (63713799).
(5) From the product of step 3: Glyoxylate + L-Glutamate => 2-Oxoglutarate + Glycine. Glycine + 2-Oxoglutarate <=> Glyoxylate + L-Glutamate (R00372, EC 2.6.1.44). Catalysed by alanine-glyoxylate transaminase / serine-glyoxylate transaminase / serine-pyruvate transaminase: DCS_07279 (63719922).
  Alternative to step 5: Glyoxylate => Glycine. L-Alanine + Glyoxylate <=> Pyruvate + Glycine (R00369, EC 2.6.1.44). Catalysed by alanine-glyoxylate transaminase / serine-glyoxylate transaminase / serine-pyruvate transaminase: DCS_07279.
(6) Glycine => L-Serine. 5,10-Methylenetetrahydrofolate + Glycine + H2O <=> Tetrahydrofolate + L-Serine (R00945, EC 2.1.2.1). Catalysed by glycine hydroxymethyltransferase: DCS_02999 (63715642), DCS_05055 (63717698).
(7) L-Serine + Glyoxylate <=> Hydroxypyruvate + Glycine (R00588, EC 2.6.1.45). Catalysed by alanine-glyoxylate transaminase / serine-glyoxylate transaminase / serine-pyruvate transaminase: DCS_07279.
(8) Hydroxypyruvate => D-Glycerate. D-Glycerate + NAD+ <=> Hydroxypyruvate + NADH + H+ (R01388, EC 1.1.1.26). Catalysed by glyoxylate reductase: DCS_03936 (63716579).
(9) D-Glycerate => 3-Phospho-D-glycerate. ATP + D-Glycerate <=> ADP + 3-Phospho-D-glycerate (R01514, EC 2.7.1.31). Catalysed by D-glycerate 3-kinase: DCS_00650 (63713293).
(10) From the product of step 7: Glycine => Ammonia. Glycine + Tetrahydrofolate + NAD+ <=> 5,10-Methylenetetrahydrofolate + Ammonia + CO2 + NADH + H+ (R01221, EC 1.4.1.27). Catalysed by glycine cleavage system P protein (glycine dehydrogenase): DCS_02097 (63714740); dihydrolipoyl dehydrogenase: DCS_01842 (63714485); glycine cleavage system T protein (aminomethyltransferase): DCS_07445 (63720088); glycine cleavage system H protein: DCS_02024 (63714667).

## Further reactions
  Acetyl-CoA => Acetoacetyl-CoA. 2 Acetyl-CoA <=> CoA + Acetoacetyl-CoA (R00238, EC 2.3.1.9). Catalysed by acetyl-CoA C-acetyltransferase: DCS_00445 (63713088), DCS_04609 (63717252).
  Formate <=> CO2. Formate + NAD+ <=> H+ + CO2 + NADH (R00519, EC 1.17.1.9). Catalysed by formate dehydrogenase: DCS_02723 (63715366).
  Glycolate <=> Glyoxylate. Glycolate + NAD+ <=> Glyoxylate + NADH + H+ (R00717, EC 1.1.1.26). Catalysed by glyoxylate reductase: DCS_03936.
  L-Glutamate => L-Glutamine. ATP + L-Glutamate + Ammonia <=> ADP + Orthophosphate + L-Glutamine (R00253, EC 6.3.1.2). Catalysed by glutamine synthetase: DCS_05015 (63717658), DCS_05072 (63717715).
  Acetate => Acetyl-CoA. ATP + Acetate + CoA <=> AMP + Diphosphate + Acetyl-CoA (R00235, EC 6.2.1.1). Catalysed by acetyl-CoA synthetase: DCS_07680 (63720323).
  N-Formylderivatives => Formate. Formamide + H2O <=> Formate + Ammonia (R00524, EC 3.5.1.49). Catalysed by formamidase: DCS_06196 (63718839).
  N-Formylderivatives => Formate. 10-Formyltetrahydrofolate + H2O <=> Formate + Tetrahydrofolate (R00944, EC 3.5.1.10). Catalysed by formyltetrahydrofolate deformylase: DCS_01985 (63714628).
  N-Formylderivatives => Formate. L-Formylkynurenine + H2O <=> Formate + L-Kynurenine (R01959, EC 3.5.1.9). Catalysed by kynurenine formamidase: DCS_07627 (63720270).

The pathway described above: Glyoxylate and dicarboxylate metabolism - Drechmeria coniospora
KEGG pathway dcon00630
Class: Metabolism > Carbohydrate metabolism

## Modules complete in this genome
  Glyoxylate cycle (M00012)
  Glycine cleavage system (M00621)
